A KEGG organism pathway
Organism: Microbacterium lushaniae (Prokaryotes > Bacteria > Actinomycetota > Microbacterium)
Derived from the reference map by orthology, which does not show that the pathway is active here.

Reaction sequence 1
(1) 3-Phospho-D-glycerate <=> 3-Phosphonooxypyruvate. 3-Phospho-D-glycerate + NAD+ <=> 3-Phosphonooxypyruvate + NADH + H+ (R01513, EC 1.1.1.95). Catalysed by D-3-phosphoglycerate dehydrogenase / 2-oxoglutarate reductase: F6J85_02860, F6J85_10235.
(2) 3-Phosphonooxypyruvate <=> O-Phospho-L-serine. O-Phospho-L-serine + 2-Oxoglutarate <=> 3-Phosphonooxypyruvate + L-Glutamate (R04173, EC 2.6.1.52). Catalysed by phosphoserine aminotransferase: F6J85_12360.
(3) O-Phospho-L-serine => L-Serine. O-Phospho-L-serine + H2O <=> L-Serine + Orthophosphate (R00582, EC 3.1.3.3). Catalysed by phosphoserine phosphatase: serB (F6J85_07570).

Reaction sequence 2
(1) Glycine + Lipoylprotein <=> [Protein]-S8-aminomethyldihydrolipoyllysine + CO2 (R03425, EC 1.4.4.2). Catalysed by glycine cleavage system P protein (glycine dehydrogenase): gcvP (F6J85_11050).
(2) [Protein]-S8-aminomethyldihydrolipoyllysine + Tetrahydrofolate <=> Dihydrolipoylprotein + 5,10-Methylenetetrahydrofolate + Ammonia (R04125, EC 2.1.2.10). Catalysed by glycine cleavage system T protein (aminomethyltransferase): gcvT (F6J85_11060).
(3) Dihydrolipoylprotein => Lipoylprotein. Dihydrolipoylprotein + NAD+ <=> Lipoylprotein + NADH + H+ (R03815, EC 1.8.1.4). Catalysed by dihydrolipoyl dehydrogenase: lpdA (F6J85_06600), lpdA (F6J85_08815).
(4) From the substrate of step 2: Glycine + Tetrahydrofolate => Ammonia + 5,10-Methylenetetrahydrofolate. Glycine + Tetrahydrofolate + NAD+ <=> 5,10-Methylenetetrahydrofolate + Ammonia + CO2 + NADH + H+ (R01221, EC 1.4.1.27). Catalysed by glycine cleavage system P protein (glycine dehydrogenase): gcvP; dihydrolipoyl dehydrogenase: lpdA; glycine cleavage system T protein (aminomethyltransferase): gcvT; glycine cleavage system H protein: gcvH (F6J85_11055).

Reaction sequence 3 (genes listed for only part of it)
(1) L-Aspartate => 4-Phospho-L-aspartate. ATP + L-Aspartate <=> ADP + 4-Phospho-L-aspartate (R00480, EC 2.7.2.4). Catalysed by aspartate kinase: F6J85_12975.
(2) 4-Phospho-L-aspartate => L-Aspartate 4-semialdehyde. L-Aspartate 4-semialdehyde + Orthophosphate + NADP+ <=> 4-Phospho-L-aspartate + NADPH + H+ (R02291, EC 1.2.1.11). Catalysed by aspartate-semialdehyde dehydrogenase: F6J85_12970.
(3) L-Aspartate 4-semialdehyde <=> L-Homoserine. L-Homoserine + NAD+ <=> L-Aspartate 4-semialdehyde + NADH + H+ (R01773, EC 1.1.1.3). Catalysed by homoserine dehydrogenase: F6J85_05360. Alternatively: L-Homoserine + NADP+ <=> L-Aspartate 4-semialdehyde + NADPH + H+ (R01775, EC 1.1.1.3). Catalysed by homoserine dehydrogenase: F6J85_05360.
(4) L-Homoserine => O-Phospho-L-homoserine. ATP + L-Homoserine <=> ADP + O-Phospho-L-homoserine (R01771, EC 2.7.1.39). Catalysed by homoserine kinase: F6J85_05370.
(5) O-Phospho-L-homoserine => L-Threonine. Reaction R01466. No gene is listed for this step.

Further reactions
  Glycine <=> L-Serine. 5,10-Methylenetetrahydrofolate + Glycine + H2O <=> Tetrahydrofolate + L-Serine (R00945, EC 2.1.2.1). Catalysed by glycine hydroxymethyltransferase: F6J85_04095.
  L-Serine => Pyruvate. L-Serine <=> Pyruvate + Ammonia (R00220, EC 4.3.1.19). Catalysed by threonine dehydratase: F6J85_11430.
  L-Serine + L-Homocysteine => L-Cystathionine. L-Serine + L-Homocysteine <=> L-Cystathionine + H2O (R01290, EC 4.2.1.22). Catalysed by cystathionine beta-synthase: F6J85_13795.
  L-Threonine <=> Glycine. L-Threonine <=> Glycine + Acetaldehyde (R00751, EC 4.1.2.48). Catalysed by threonine aldolase: F6J85_02265.
  Aminoacetone => Methylglyoxal. Aminoacetone + H2O + Oxygen <=> Methylglyoxal + Ammonia + Hydrogen peroxide (R02529, EC 1.4.3.21). Catalysed by primary-amine oxidase: F6J85_03060.
  Glycine <=> L-Allothreonine. L-Allothreonine <=> Glycine + Acetaldehyde (R06171, EC 4.1.2.48). Catalysed by threonine aldolase: F6J85_02265.
  L-Threonine => 2-Oxobutanoate. L-Threonine <=> 2-Oxobutanoate + Ammonia (R00996, EC 4.3.1.19). Catalysed by threonine dehydratase: F6J85_11430.
  L-Serine => L-Cysteine. L-Serine + Hydrogen sulfide <=> L-Cysteine + H2O (R00891, EC 4.2.1.22). Catalysed by cystathionine beta-synthase: F6J85_13795.
  L-Serine => L-Tryptophan. L-Serine + Indoleglycerol phosphate <=> L-Tryptophan + D-Glyceraldehyde 3-phosphate + H2O (R02722, EC 4.2.1.20). Catalysed by tryptophan synthase alpha chain: F6J85_00225, F6J85_08245; tryptophan synthase beta chain: trpB (F6J85_08250).
  D-Glycerate => 2-Phospho-D-glycerate. D-Glycerate + ATP <=> 2-Phospho-D-glycerate + ADP (R08572, EC 2.7.1.165). Catalysed by glycerate 2-kinase: F6J85_15450.
  2-Phospho-D-glycerate <=> 3-Phospho-D-glycerate (R01518, EC 5.4.2.11). Catalysed by 2,3-bisphosphoglycerate-dependent phosphoglycerate mutase: F6J85_12615; 2,3-bisphosphoglycerate-dependent phosphoglycerate mutase: F6J85_07120.

Name of this pathway: Glycine, serine and threonine metabolism - Microbacterium lushaniae
KEGG pathway mlz00260
Class: Metabolism > Amino acid metabolism

Modules complete in this genome
  Serine biosynthesis, glycerate-3P => serine (M00020)
  Glycine cleavage system (M00621)
